DTMP biosynthesis via salvage pathway in Thalassospira profundimaris

Class: Pyrimidine metabolism. Proteins placed by automatic annotation (unreviewed entries).

Sub-pathway: dTMP from thymine
Step 1 of 2: thymidine phosphorylase (EC 2.4.2.4); pyrimidine-nucleoside phosphorylase (EC 2.4.2.2). Genes: deoA (TH30_09270, A0A367WZA0), deoA (TH25_09315, A0A367XDF4)
  thymidine + phosphate = 2-deoxy-alpha-D-ribose 1-phosphate + thymine [RHEA:16037]
